L-histidine biosynthesis in Halomonas lysinitropha

Class: Amino-acid biosynthesis. Proteins placed by automatic annotation (unreviewed entries).

Sub-pathway: L-histidine from 5-phospho-alpha-D-ribose 1-diphosphate
Step 1 of 9: ATP phosphoribosyltransferase (EC 2.4.2.17). Genes: hisG (HALO32_02188, A0A5K1I7I2)
  1-(5-phospho-beta-D-ribosyl)-ATP + diphosphate = 5-phospho-alpha-D-ribose 1-diphosphate + ATP [RHEA:18473]
Step 2 of 9: phosphoribosyl-ATP diphosphatase (EC 3.6.1.31). Genes: hisE (HALO32_01948, A0A5K1I6S2)
  1-(5-phospho-beta-D-ribosyl)-ATP + H2O = 1-(5-phospho-beta-D-ribosyl)-5'-AMP + diphosphate + H(+) [RHEA:22828]
Step 3 of 9: phosphoribosyl-AMP cyclohydrolase (EC 3.5.4.19); phosphoribosyl-ATP diphosphatase (EC 3.6.1.31). Genes: hisI (HALO32_03436, A0A5K1ICB4)
  1-(5-phospho-beta-D-ribosyl)-5'-AMP + H2O = 1-(5-phospho-beta-D-ribosyl)-5-[(5-phospho-beta-D-ribosylamino)methylideneamino]imidazole-4-carboxamide [RHEA:20049]
  1-(5-phospho-beta-D-ribosyl)-ATP + H2O = 1-(5-phospho-beta-D-ribosyl)-5'-AMP + diphosphate + H(+) [RHEA:22828]
Step 4 of 9: 1-(5-phosphoribosyl)-5-[(5-phosphoribosylamino)methylideneamino]imidazole-4-carboxamide isomerase (EC 5.3.1.16). Genes: hisA (HALO32_00882, A0A5K1IA99)
  1-(5-phospho-beta-D-ribosyl)-5-[(5-phospho-beta-D-ribosylamino)methylideneamino]imidazole-4-carboxamide = 5-[(5-phospho-1-deoxy-D-ribulos-1-ylimino)methylamino]-1-(5-phospho-beta-D-ribosyl)imidazole-4-carboxamide [RHEA:15469]
Step 5 of 9: imidazole glycerol-phosphate synthase (EC 4.3.2.10). Genes: hisF (HALO32_00883, A0A5K1I4E4)
  5-[(5-phospho-1-deoxy-D-ribulos-1-ylimino)methylamino]-1-(5-phospho-beta-D-ribosyl)imidazole-4-carboxamide + L-glutamine = D-erythro-1-(imidazol-4-yl)glycerol 3-phosphate + 5-amino-1-(5-phospho-beta-D-ribosyl)imidazole-4-carboxamide + L-glutamate + H(+) [RHEA:24793]
Step 5 of 9: imidazole glycerol-phosphate synthase (EC 4.3.2.10); glutaminase (EC 3.5.1.2). Genes: hisH1 (HALO32_00881, A0A5K1I3Q2)
  5-[(5-phospho-1-deoxy-D-ribulos-1-ylimino)methylamino]-1-(5-phospho-beta-D-ribosyl)imidazole-4-carboxamide + L-glutamine = D-erythro-1-(imidazol-4-yl)glycerol 3-phosphate + 5-amino-1-(5-phospho-beta-D-ribosyl)imidazole-4-carboxamide + L-glutamate + H(+) [RHEA:24793]
  L-glutamine + H2O = L-glutamate + NH4(+) [RHEA:15889]
Step 6 of 9: imidazoleglycerol-phosphate dehydratase (EC 4.2.1.19). Genes: hisB (HALO32_00880, A0A5K1I3Z1)
  D-erythro-1-(imidazol-4-yl)glycerol 3-phosphate = 3-(imidazol-4-yl)-2-oxopropyl phosphate + H2O [RHEA:11040]
Step 7 of 9: histidinol-phosphate transaminase (EC 2.6.1.9). Genes: hisC_1 (HALO32_00892, A0A5K1IAA7)
  L-histidinol phosphate + 2-oxoglutarate = 3-(imidazol-4-yl)-2-oxopropyl phosphate + L-glutamate [RHEA:23744]
Step 9 of 9: histidinol dehydrogenase (EC 1.1.1.23). Genes: hisD (HALO32_02189, A0A5K1I380)
  L-histidinol + 2 NAD(+) + H2O = L-histidine + 2 NADH + 3 H(+) [RHEA:20641]

Not placed at a step:
Other members. Genes: hisZ (HALO32_01455, A0A5K1IBB6)
